A KEGG organism pathway
Organism: Rhodococcus sacchari (Prokaryotes > Bacteria > Actinomycetota > Rhodococcus)
Derived from the reference map by orthology, which does not show that the pathway is active here.
Only part of this genome's gene assignments is listed here.

Genes:
  ligA (OED52_13240): DNA ligase (NAD+) [K01972; EC 6.5.1.2]
  polA (OED52_11580): DNA polymerase I [K02335; EC 2.7.7.7]
  uvrA (OED52_11455): excinuclease ABC subunit A [K03701]
  uvrB (OED52_11500): excinuclease ABC subunit B [K03702]
  uvrC (OED52_09720): excinuclease ABC subunit C [K03703]

This pathway is Nucleotide excision repair - Rhodococcus sacchari.
KEGG pathway rsf03420
Class: Genetic Information Processing > Replication and repair
